Organism: Aliamphritea ceti KCTC 42154, genome GCF_024347215.1 (Gammaproteobacteria); 2 of 2 orthologous groups of one pathway present.

- AceA, Isocitrate lyase (COG2224; EC 4.1.3.1): OCU49_RS11765 (WP_261845174.1, 530 aa)
- AceB, Malate synthase (COG2225; EC 2.3.3.9): OCU49_RS01850 (WP_261843330.1, 725 aa)

Pathway or system: TCA cycle, glyoxylate bypass.
